A KEGG organism pathway
Organism: Mirounga angustirostris (Northern elephant seal) (Eukaryotes > Animals > Mammals > Carnivora)
Derived from the reference map by orthology, which does not show that the pathway is active here.
Only part of this genome's gene assignments is listed here.

## Interactions and regulation (reference wiring, genes placed by orthology)
* Key: -> activation, -| inhibition, => induced expression, =| repressed expression, --- binding, -+- dissociation, ..> indirect effect, -/- lost interaction, ... state change.
* MC2R --- MRAP
* POMC -> MC2R
* AGTR1 -> GNAQ/GNA11
* GNAQ/GNA11 -> PLCB1 group (PLCB1, PLCB4, PLCB3, PLCB2)
* GNAQ/GNA11 -| KCNK2 (indirect effect)
* PLCB1 group -> D-myo-Inositol 1,4,5-trisphosphate
* D-myo-Inositol 1,4,5-trisphosphate -> ITPR1/ITPR2
* KCNK2 -> CACNA1G/CACNA1H (indirect effect)
* ADCY1 group (ADCY1, ADCY2, ADCY3, ADCY4, ADCY5, ADCY6, ADCY7, ADCY8, ADCY9) -> 3',5'-Cyclic AMP
* 3',5'-Cyclic AMP -> PRKACA/PRKACB
* PRKACA/PRKACB -| KCNK2
* PRKACA/PRKACB -> NR5A1; SP1; CREB1 group (CREB1, ATF4, CREB3L2, CREB3L3, CREB3L4, CREB3, CREB3L1, CREB5, ATF6B)
* NR5A1 => 123858670 [CYP11B1]; STAR; NCEH1
* CREB1 group => STAR; 123858670 [CYP11B1]; NCEH1
* SP1 => 123858670 [CYP11B1]; STAR; NCEH1
* NR0B1 -| NR5A1
* Calcium cation -| KCNK2

## Genes
* 123858670: steroid 11beta-monooxygenase [K00497; EC 1.14.15.4]
* 123862301: cholesterol monooxygenase (side-chain-cleaving) [K00498; EC 1.14.15.6]
* 123837590: steroid 21-monooxygenase [K00513; EC 1.14.14.16]
* AGTR1 (123863741): angiotensin II receptor type 1 [K04166]
* MC2R (123852373): melanocortin 2 receptor [K04200]
* PRKACA (123834019): protein kinase A [K04345; EC 2.7.11.11]
* PRKACB (123859456): protein kinase A [K04345; EC 2.7.11.11]
* ATF4 (123843233): cyclic AMP-dependent transcription factor ATF-4 [K04374]
* GNAQ (123849583): guanine nucleotide-binding protein G(q) subunit alpha [K04634]
* GNA11 (123834266): guanine nucleotide-binding protein subunit alpha-11 [K04635]
* SP1 (123843705): transcription factor Sp1 [K04684]
* CACNA1C (123844091): voltage-dependent calcium channel L type alpha-1C [K04850]
* CACNA1D (123833708): voltage-dependent calcium channel L type alpha-1D [K04851]
* CACNA1F (123855595): voltage-dependent calcium channel L type alpha-1F [K04853]
* CACNA1G (123854129): voltage-dependent calcium channel T type alpha-1G [K04854]
* CACNA1H (123844321): voltage-dependent calcium channel T type alpha-1H [K04855]
* CACNA1S (123846042): voltage-dependent calcium channel L type alpha-1S [K04857]
* KCNA4 (123856446): potassium voltage-gated channel Shaker-related subfamily A member 4 [K04877]
* KCNK2 (123845379): potassium channel subfamily K member 2 [K04913]
* KCNK3 (123850433): potassium channel subfamily K member 3 [K04914]
* ITPR1 (123833609): inositol 1,4,5-triphosphate receptor type 1 [K04958]
* ITPR2 (123839778): inositol 1,4,5-triphosphate receptor type 2 [K04959]
* POMC (123850428): proopiomelanocortin [K05228]
* PLCB1 (123851558): phosphatidylinositol phospholipase C, beta [K05858; EC 3.1.4.11]
* PLCB4 (123852066): phosphatidylinositol phospholipase C, beta [K05858; EC 3.1.4.11]
* PLCB3 (123857013): phosphatidylinositol phospholipase C, beta [K05858; EC 3.1.4.11]
* PLCB2 (123861347): phosphatidylinositol phospholipase C, beta [K05858; EC 3.1.4.11]
* CREB1 (123838912): cyclic AMP-responsive element-binding protein 1 [K05870]
* ADCY1 (123835862): adenylate cyclase 1 [K08041; EC 4.6.1.1]
* ADCY2 (123834570): adenylate cyclase 2 [K08042; EC 4.6.1.1]
* ADCY3 (123850878): adenylate cyclase 3 [K08043; EC 4.6.1.1]
* ADCY4 (123861481): adenylate cyclase 4 [K08044; EC 4.6.1.1]
* ADCY5 (123863452): adenylate cyclase 5 [K08045; EC 4.6.1.1]
* ADCY6 (123843792): adenylate cyclase 6 [K08046; EC 4.6.1.1]
* ADCY7 (123840337): adenylate cyclase 7 [K08047; EC 4.6.1.1]
* ADCY8 (123860478): adenylate cyclase 8 [K08048; EC 4.6.1.1]
* ADCY9 (123840677): adenylate cyclase 9 [K08049; EC 4.6.1.1]
* NR5A1 (123849432): steroidogenic factor 1 [K08560]
* NR0B1 (123853417): nuclear receptor subfamily 0 group B member 1 [K08562]
* CREB5 (123835448): cyclic AMP-responsive element-binding protein 5 [K09047]
* CREB3L2 (123835261): cyclic AMP-responsive element-binding protein 3 [K09048]
* CREB3L3 (123841578): cyclic AMP-responsive element-binding protein 3 [K09048]
* CREB3L4 (123845724): cyclic AMP-responsive element-binding protein 3 [K09048]
* CREB3 (123849771): cyclic AMP-responsive element-binding protein 3 [K09048]
* CREB3L1 (123857190): cyclic AMP-responsive element-binding protein 3 [K09048]
* ATF6B (123837591): cyclic AMP-dependent transcription factor ATF-6 beta [K09049]
* SCARB1 (123853150): scavenger receptor class B, member 1 [K13885]
* NCEH1 (123863618): neutral cholesterol ester hydrolase 1 [K14349; EC 3.1.1.-]
* 123853105: calcium release-activated calcium channel protein 1 [K16056]
* STAR (123847946): steroidogenic acute regulatory protein, mitochondrial [K16931]
* PDE8B (123859206): high affinity cAMP-specific and IBMX-insensitive 3',5'-cyclic phosphodiesterase 8 [K18437; EC 3.1.4.53]
* PDE8A (123860849): high affinity cAMP-specific and IBMX-insensitive 3',5'-cyclic phosphodiesterase 8 [K18437; EC 3.1.4.53]
* MRAP (123834409): melanocortin-2 receptor accessory protein [K22398]

Name of this pathway: Cortisol synthesis and secretion - Mirounga angustirostris (Northern elephant seal)
KEGG pathway mano04927
Class: Organismal Systems > Endocrine system

Cortisol is the main endogenous glucocorticoid, which affects a plethora of physiological functions, e.g., lipid and glucose metabolism, metabolic homeostasis and adaptation to stress. Cortisol production is primarily regulated by corticotropin (ACTH) in zona fasciculata. The stimulatory effect of ACTH on cortisol synthesis depends on cAMP dependent signaling, but also involves membrane depolarization and increased cytosolic Ca2+. Each of cAMP and Ca2+ induces the expression of StAR, stimulating intramitochondrial cholesterol transfer, as well as the steroidogenic enzymes in the pathway from cholesterol to cortisol (e.g., CHE, CYP17A1, CYP11B1).
